# Fructose and mannose metabolism - Juglans regia (English walnut)
KEGG pathway jre00051
Organism: Juglans regia (English walnut) (Eukaryotes > Plants > Eudicots > Walnut family)
Genes are placed on KEGG's reference pathway by orthology. The organism may not use every step.
Class: Metabolism > Carbohydrate metabolism

[GDP-Man biosynthesis, Man => GDP-Man (module M01015, complete in this genome)]
1. D-Mannose => D-Mannose 6-phosphate. ATP + D-Mannose <=> ADP + D-Mannose 6-phosphate (R01326, EC 2.7.1.1). Catalysed by hexokinase: 108987230, 108994655, 109000874, 109018000, 109021721.
2. D-Mannose 6-phosphate <=> D-Mannose 1-phosphate (R01818, EC 5.4.2.8). Catalysed by phosphomannomutase: 109009383, 109012105.
3. D-Mannose 1-phosphate => GDP-mannose. GTP + D-Mannose 1-phosphate <=> Diphosphate + GDP-mannose (R00885, EC 2.7.7.13). Catalysed by mannose-1-phosphate guanylyltransferase: 108992887, 108999188, 109010025, 109019608.

[GDP-L-Fuc biosynthesis, GDP-Man => GDP-L-Fuc (module M01016, complete in this genome)]
1. GDP-mannose => GDP-4-dehydro-6-deoxy-D-mannose. GDP-mannose <=> GDP-4-dehydro-6-deoxy-D-mannose + H2O (R00888, EC 4.2.1.47). Catalysed by GDPmannose 4,6-dehydratase: 109019459.
2. GDP-4-dehydro-6-deoxy-D-mannose => GDP-L-fucose. GDP-L-fucose + NADP+ <=> GDP-4-dehydro-6-deoxy-D-mannose + NADPH + H+ (R05692, EC 1.1.1.271). Catalysed by GDP-L-fucose synthase: 108989545, 108993031.

[Further reactions]
  D-Fructose 6-phosphate <=> D-Mannose 6-phosphate. D-Mannose 6-phosphate <=> D-Fructose 6-phosphate (R00772, EC 5.3.1.8). Catalysed by mannose-6-phosphate isomerase: 108988135.
  D-Fructose => D-Fructose 6-phosphate. ATP + D-Fructose <=> ADP + D-Fructose 6-phosphate (R00760, EC 2.7.1.1, 2.7.1.4). Catalysed by hexokinase: 108987230, 108994655, 109000874, 109018000, 109021721; fructokinase: 108992456, 108998652, 109001261, 109005478, 109021747.
  D-Fructose 6-phosphate => D-Fructose 1,6-bisphosphate. ATP + D-Fructose 6-phosphate <=> ADP + D-Fructose 1,6-bisphosphate (R00756, EC 2.7.1.11). Catalysed by 6-phosphofructokinase 1: 108991233, 108998278, 108998886, 109003634, 109003738, 109007871, 109009465, 109010220.
  D-Fructose 1,6-bisphosphate => D-Fructose 6-phosphate. D-Fructose 1,6-bisphosphate + H2O <=> D-Fructose 6-phosphate + Orthophosphate (R00762, EC 3.1.3.11). Catalysed by fructose-1,6-bisphosphatase I: 108983912, 108984216, 109002962, 109007069, 109013864.
  D-Fructose 6-phosphate <=> D-Fructose 1,6-bisphosphate. Diphosphate + D-Fructose 6-phosphate <=> Orthophosphate + D-Fructose 1,6-bisphosphate (R00764, EC 2.7.1.90). Catalysed by diphosphate-dependent phosphofructokinase: 108997636, 109000525, 109002812, 109007722.
  D-Fructose 1,6-bisphosphate <=> D-Glyceraldehyde 3-phosphate. D-Fructose 1,6-bisphosphate <=> Glycerone phosphate + D-Glyceraldehyde 3-phosphate (R01068, EC 4.1.2.13). Catalysed by fructose-bisphosphate aldolase, class I: 108985009, 108994846, 109005150, 109006536, 109007785.
  D-Glyceraldehyde 3-phosphate <=> Glycerone phosphate (R01015, EC 5.3.1.1). Catalysed by triosephosphate isomerase (TIM): 108986375, 108993001, 108993359.
  beta-D-Fructose 2,6-bisphosphate => D-Fructose 6-phosphate. beta-D-Fructose 2,6-bisphosphate + H2O <=> D-Fructose 6-phosphate + Orthophosphate (R00763, EC 3.1.3.46). Catalysed by 6-phosphofructo-2-kinase / fructose-2,6-biphosphatase 3: 108989881, 109002381.
  D-Fructose 1-phosphate <=> Glycerone phosphate + D-Glyceraldehyde (R02568, EC 4.1.2.13). Catalysed by fructose-bisphosphate aldolase, class I: 108985009, 108994846, 109005150, 109006536, 109007785.
  beta-D-Fructose 2,6-bisphosphate => beta-D-Fructose 6-phosphate. beta-D-Fructose 2,6-bisphosphate + H2O <=> beta-D-Fructose 6-phosphate + Orthophosphate (R02731, EC 3.1.3.46). Catalysed by 6-phosphofructo-2-kinase / fructose-2,6-biphosphatase 3: 108989881, 109002381.
  1,4-beta-D-Mannan => D-Mannose. 1,4-beta-D-Mannan + (n-1) H2O <=> n D-Mannose (R01332, EC 3.2.1.78). Catalysed by mannan endo-1,4-beta-mannosidase: 108986256, 108989998, 108991268, 108991358, 108999552, 109004209, 109007756.
  ADP-mannose => D-Mannose 1-phosphate. ADP-mannose + H2O <=> AMP + D-Mannose 1-phosphate (R02677, EC 3.6.1.21). Catalysed by ADP-sugar diphosphatase: 109010805.
  D-Sorbitol <=> D-Fructose. D-Sorbitol + NAD+ <=> D-Fructose + NADH + H+ (R00875, EC 1.1.1.14). Catalysed by L-iditol 2-dehydrogenase: 108998559, 108998560.
  alpha-D-Glucose <=> D-Fructose (R00878, EC 5.3.1.5). Catalysed by xylose isomerase: 108991148.

[Compounds on the reference map, across all species]
D-Fructose 6-phosphate; D-Fructose; GDP-mannose; Glycerone phosphate; D-Glyceraldehyde 3-phosphate; D-Mannose; (S)-Lactate; L-Sorbose; alpha-D-Glucose; D-Mannose 6-phosphate; GDP-L-fucose; D-Fructose 1,6-bisphosphate; Mannitol; (S)-Lactaldehyde; Mannan; L-Rhamnose; D-Glyceraldehyde; D-Mannose 1-phosphate; D-Mannitol 1-phosphate; beta-D-Fructose 2,6-bisphosphate; D-Sorbitol; L-Rhamnulose; GDP-D-mannuronate; L-Fucose; D-Fructose 1-phosphate; Sorbitol 6-phosphate; L-Fuculose 1-phosphate; L-Rhamnulose 1-phosphate; GDP-4-dehydro-6-deoxy-D-mannose; Fructan; D-Allose; L-Fuconate; L-Fuculose; (Alginate)n; L-Rhamnonate; L-Rhamnofuranose; 1,4-beta-D-Mannan; Sorbose 1-phosphate; D-Allose 6-phosphate; GDP-6-deoxy-D-talose; L-Fucose 1-phosphate; L-Rhamnono-1,4-lactone; GDP-6-deoxy-D-mannose; beta-D-Fructose 2-phosphate; 2-Dehydro-3-deoxy-L-fuconate; 2-Dehydro-3-deoxy-L-rhamnonate; (beta-D-Mannuronate)n; Oligouronide with 4-deoxy-alpha-L-erythro-hex-4-enopyranuronosyl group; ADP-mannose; 2-(alpha-D-Mannosyl)-3-phosphoglycerate; 2-O-(alpha-D-Mannosyl)-D-glycerate; L-Fucono-1,5-lactone; D-Allulose 6-phosphate; 2,4-Diketo-3-deoxy-L-fuconate; beta-L-Fucopyranose

[Modules complete in this genome]
  Ascorbate biosynthesis, plants, fructose-6P => ascorbate (M00114)
  GDP-L-Fuc biosynthesis, GDP-Man => GDP-L-Fuc (M01016)
  GDP-Man biosynthesis, Man => GDP-Man (M01015)
  GDP-Man biosynthesis, Fru-6P => GDP-Man (M01000)

[Related pathways]
  Glycolysis / Gluconeogenesis; Galactose metabolism; Ascorbate and aldarate metabolism; N-Glycan biosynthesis; Amino sugar and nucleotide sugar metabolism; Pyruvate metabolism
